LPS core biosynthesis in Winogradskyella endarachnes

Class: Bacterial outer membrane biogenesis. Proteins placed by automatic annotation (unreviewed entries).

Member: lipid IVA 3-deoxy-D-manno-octulosonic acid transferase (EC 2.4.99.12). Genes: GN138_05010 (A0A6L6UA43)
  lipid IVA (E. coli) + CMP-3-deoxy-beta-D-manno-octulosonate = alpha-Kdo-(2->6)-lipid IVA (E. coli) + CMP + H(+) [RHEA:28066]
